A KEGG organism pathway
Organism: Lactobacillus helsingborgensis (Prokaryotes > Bacteria > Bacilli > Lactobacillus)
Genes are placed on KEGG's reference pathway by orthology. The organism may not use every step.

Reaction sequence 1 (genes listed for only part of it)
1. Pantothenate => D-4'-Phosphopantothenate. ATP + Pantothenate <=> ADP + D-4'-Phosphopantothenate (R03018, EC 2.7.1.33). Catalysed by type I pantothenate kinase: DLD54_00550, DLD54_01240.
2. D-4'-Phosphopantothenate => (R)-4'-Phosphopantothenoyl-L-cysteine. Reaction R04230 or R04231. No gene is listed for this step.
3. (R)-4'-Phosphopantothenoyl-L-cysteine => Pantetheine 4'-phosphate. Reaction R03269. No gene is listed for this step.
4. Pantetheine 4'-phosphate <=> Dephospho-CoA. ATP + Pantetheine 4'-phosphate <=> Diphosphate + Dephospho-CoA (R03035, EC 2.7.7.3). Catalysed by pantetheine-phosphate adenylyltransferase: DLD54_04065.
5. Dephospho-CoA => CoA. ATP + Dephospho-CoA <=> ADP + CoA (R00130, EC 2.7.1.24). Catalysed by dephospho-CoA kinase: DLD54_05760.

Further reactions
  L-Valine <=> 3-Methyl-2-oxobutanoic acid. L-Valine + 2-Oxoglutarate <=> 3-Methyl-2-oxobutanoic acid + L-Glutamate (R01214, EC 2.6.1.42). Catalysed by branched-chain amino acid aminotransferase: DLD54_08535.
  CoA + Apo-[acyl-carrier protein] => Acyl-carrier protein + Adenosine 3',5'-bisphosphate. CoA + Apo-[acyl-carrier protein] <=> Adenosine 3',5'-bisphosphate + Acyl-carrier protein (R01625, EC 2.7.8.7). Catalysed by holo-[acyl-carrier protein] synthase: DLD54_06885.
  Pantetheine => Pantetheine 4'-phosphate. ATP + Pantetheine <=> ADP + Pantetheine 4'-phosphate (R02971, EC 2.7.1.33). Catalysed by type I pantothenate kinase: DLD54_00550, DLD54_01240.
  N-((R)-Pantothenoyl)-L-cysteine => (R)-4'-Phosphopantothenoyl-L-cysteine. ATP + N-((R)-Pantothenoyl)-L-cysteine <=> ADP + (R)-4'-Phosphopantothenoyl-L-cysteine (R04391, EC 2.7.1.33). Catalysed by type I pantothenate kinase: DLD54_00550, DLD54_01240.

The pathway described above: Pantothenate and CoA biosynthesis - Lactobacillus helsingborgensis
KEGG pathway lhs00770
Class: Metabolism > Metabolism of cofactors and vitamins
